Organism: Sporosarcina luteola. Proteins placed by automatic annotation (unreviewed entries).

Sub-pathway: phosphatidylglycerol from CDP-diacylglycerol
Step 1 of 2: CDP-diacylglycerol--glycerol-3-phosphate 1-phosphatidyltransferase (EC 2.7.8.5). Genes: SLU01_02720 (A0A511Z3D5)
  a CDP-1,2-diacyl-sn-glycerol + sn-glycerol 3-phosphate = a 1,2-diacyl-sn-glycero-3-phospho-(1'-sn-glycero-3'-phosphate) + CMP + H(+) [RHEA:12593]

Pathway: phosphatidylglycerol biosynthesis (phospholipid metabolism) in Sporosarcina luteola.
